Pathway: C5-Branched dibasic acid metabolism - Klebsiella pasteurii
KEGG pathway kpas00660
Organism: Klebsiella pasteurii (Prokaryotes > Bacteria > Enterobacteria > Klebsiella)
Genes are placed on KEGG's reference pathway by orthology. The organism may not use every step.
Class: Metabolism > Carbohydrate metabolism

## Isoleucine biosynthesis, pyruvate => 2-oxobutanoate (module M00535, partly present)
Step 1: Pyruvate => (R)-2-Methylmalate. Reaction R07399. No gene is listed for this step.
Step 2: (R)-2-Methylmalate <=> 2-Methylmaleate. (R)-2-Methylmalate <=> 2-Methylmaleate + H2O (R03896, EC 4.2.1.35). Catalysed by 3-isopropylmalate/(R)-2-methylmalate dehydratase large subunit: leuC (LUW96_11120); 3-isopropylmalate/(R)-2-methylmalate dehydratase small subunit: leuD (LUW96_11115).
Step 3: 2-Methylmaleate <=> D-erythro-3-Methylmalate. 2-Methylmaleate + H2O <=> D-erythro-3-Methylmalate (R03898, EC 4.2.1.35). Catalysed by 3-isopropylmalate/(R)-2-methylmalate dehydratase large subunit: leuC; 3-isopropylmalate/(R)-2-methylmalate dehydratase small subunit: leuD.
Step 4: D-erythro-3-Methylmalate <=> 2-Oxobutanoate. 2-Oxobutanoate + CO2 + NADH + H+ <=> D-erythro-3-Methylmalate + NAD+ (R00994, EC 1.1.1.85). Catalysed by 3-isopropylmalate dehydrogenase: leuB (LUW96_11125).

## Further reactions
- Pyruvate => (S)-2-Acetolactate. (S)-2-Acetolactate + CO2 <=> 2 Pyruvate (R00226, EC 2.2.1.6). Catalysed by acetolactate synthase I/II/III large subunit: LUW96_02515, ilvB (LUW96_06345), ilvG (LUW96_07420), ilvI (LUW96_11140), alsS (LUW96_23165); acetolactate synthase I/III small subunit: ilvN (LUW96_06340), ilvN (LUW96_11145); acetolactate synthase II small subunit: ilvM (LUW96_07425).
- (S)-2-Acetolactate => (R)-Acetoin. (S)-2-Acetolactate <=> (R)-Acetoin + CO2 (R02948, EC 4.1.1.5). Catalysed by acetolactate decarboxylase: budA (LUW96_23160).
- L-threo-3-Methylaspartate <=> L-Glutamate (R00262, EC 5.4.99.1). Catalysed by methylaspartate mutase sigma subunit: LUW96_15435; methylaspartate mutase epsilon subunit: LUW96_15425.
- Itaconate <=> Itaconyl-CoA. ATP + Itaconate + CoA <=> ADP + Orthophosphate + Itaconyl-CoA (R02404, EC 6.2.1.5). Catalysed by succinyl-CoA synthetase alpha subunit: sucD (LUW96_15335); succinyl-CoA synthetase beta subunit: sucC (LUW96_15330).
- L-threo-3-Methylaspartate => Mesaconate. L-threo-3-Methylaspartate <=> Mesaconate + Ammonia (R03696, EC 4.3.1.2). Catalysed by methylaspartate ammonia-lyase: LUW96_15420.
